Glyoxylate cycle in Celeribacter persicus

Class: Carbohydrate metabolism. Proteins placed by automatic annotation (unreviewed entries).

Sub-pathway: (S)-malate from isocitrate
Step 2 of 2: malate synthase (EC 2.3.3.9). Genes: glcB (C8N42_10699, A0A2T5HLZ1), C8N42_10233 (A0A2T5HUG3)
  glyoxylate + acetyl-CoA + H2O = (S)-malate + CoA + H(+) [RHEA:18181]
